L-glutamate degradation via mesaconate pathway in Natronorubrum texcoconense

Class: Amino-acid degradation. Proteins placed by automatic annotation (unreviewed entries).

Sub-pathway: acetate and pyruvate from L-glutamate
Step 1 of 4: methylaspartate mutase (EC 5.4.99.1). Genes: glmS (SAMN04515672_0643, A0A1G8TZ11), glmE (SAMN04515672_2639, A0A1G9AA14), glmS (SAMN04515672_2638, A0A1G9ABB7)
  (2S,3S)-3-methyl-L-aspartate = L-glutamate [RHEA:12857]
Step 2 of 4: methylaspartate ammonia-lyase (EC 4.3.1.2). Genes: SAMN04515672_2640 (A0A1G9AA87)
  (2S,3S)-3-methyl-L-aspartate = mesaconate + NH4(+) [RHEA:12829]
